A KEGG organism pathway
Organism: Dendrobates tinctorius (dyeing poison frog) (Eukaryotes > Animals > Amphibians > Anura) (part 2 of 3)
The steps and any description are KEGG's general ones. This genome's genes are matched to them by orthology.

[Genes]
- 141063674: U5 spliceosomal RNA [K14279]
- 141063675: U5 spliceosomal RNA [K14279]
- 141063676: U5 spliceosomal RNA [K14279]
- 141063678: U5 spliceosomal RNA [K14279]
- 141063679: U5 spliceosomal RNA [K14279]
- 141063680: U5 spliceosomal RNA [K14279]
- 141063681: U5 spliceosomal RNA [K14279]
- 141063682: U5 spliceosomal RNA [K14279]
- 141063683: U5 spliceosomal RNA [K14279]
- 141063685: U5 spliceosomal RNA [K14279]
- 141063686: U5 spliceosomal RNA [K14279]
- 141063687: U5 spliceosomal RNA [K14279]
- 141063688: U5 spliceosomal RNA [K14279]
- 141063689: U5 spliceosomal RNA [K14279]
- 141063690: U5 spliceosomal RNA [K14279]
- 141063691: U5 spliceosomal RNA [K14279]
- 141063692: U5 spliceosomal RNA [K14279]
- 141063693: U5 spliceosomal RNA [K14279]
- 141063694: U5 spliceosomal RNA [K14279]
- 141063696: U5 spliceosomal RNA [K14279]
- 141063697: U5 spliceosomal RNA [K14279]
- 141063698: U5 spliceosomal RNA [K14279]
- 141063699: U5 spliceosomal RNA [K14279]
- 141063700: U5 spliceosomal RNA [K14279]
- 141063701: U5 spliceosomal RNA [K14279]
- 141063702: U5 spliceosomal RNA [K14279]
- 141063703: U5 spliceosomal RNA [K14279]
- 141063704: U5 spliceosomal RNA [K14279]
- 141063705: U5 spliceosomal RNA [K14279]
- 141063707: U5 spliceosomal RNA [K14279]
- 141063708: U5 spliceosomal RNA [K14279]
- 141063709: U5 spliceosomal RNA [K14279]
- 141063710: U5 spliceosomal RNA [K14279]
- 141063711: U5 spliceosomal RNA [K14279]
- 141063712: U5 spliceosomal RNA [K14279]
- 141063713: U5 spliceosomal RNA [K14279]
- 141063714: U5 spliceosomal RNA [K14279]
- 141063715: U5 spliceosomal RNA [K14279]
- 141063716: U5 spliceosomal RNA [K14279]
- 141063718: U5 spliceosomal RNA [K14279]
- 141063719: U5 spliceosomal RNA [K14279]
- 141063720: U5 spliceosomal RNA [K14279]
- 141063721: U5 spliceosomal RNA [K14279]
- 141063722: U5 spliceosomal RNA [K14279]
- 141063723: U5 spliceosomal RNA [K14279]
- 141063724: U5 spliceosomal RNA [K14279]
- 141063725: U5 spliceosomal RNA [K14279]
- 141063726: U5 spliceosomal RNA [K14279]
- 141063727: U5 spliceosomal RNA [K14279]
- 141063729: U5 spliceosomal RNA [K14279]
- 141063730: U5 spliceosomal RNA [K14279]
- 141063731: U5 spliceosomal RNA [K14279]
- 141063732: U5 spliceosomal RNA [K14279]
- 141063733: U5 spliceosomal RNA [K14279]
- 141063734: U5 spliceosomal RNA [K14279]
- 141063735: U5 spliceosomal RNA [K14279]
- 141063736: U5 spliceosomal RNA [K14279]
- 141063737: U5 spliceosomal RNA [K14279]
- 141063738: U5 spliceosomal RNA [K14279]
- 141063740: U5 spliceosomal RNA [K14279]
- 141063741: U5 spliceosomal RNA [K14279]
- 141063742: U5 spliceosomal RNA [K14279]
- 141063743: U5 spliceosomal RNA [K14279]
- 141063744: U5 spliceosomal RNA [K14279]
- 141063745: U5 spliceosomal RNA [K14279]
- 141063746: U5 spliceosomal RNA [K14279]
- 141063747: U5 spliceosomal RNA [K14279]
- 141063748: U5 spliceosomal RNA [K14279]
- 141063749: U5 spliceosomal RNA [K14279]
- 141063751: U5 spliceosomal RNA [K14279]
- 141063752: U5 spliceosomal RNA [K14279]
- 141063753: U5 spliceosomal RNA [K14279]
- 141063754: U5 spliceosomal RNA [K14279]
- 141063755: U5 spliceosomal RNA [K14279]
- 141063756: U5 spliceosomal RNA [K14279]
- 141063757: U5 spliceosomal RNA [K14279]
- 141063758: U5 spliceosomal RNA [K14279]
- 141063759: U5 spliceosomal RNA [K14279]
- 141063760: U5 spliceosomal RNA [K14279]
- 141063762: U5 spliceosomal RNA [K14279]
- 141063763: U5 spliceosomal RNA [K14279]
- 141063764: U5 spliceosomal RNA [K14279]
- 141063765: U5 spliceosomal RNA [K14279]
- 141063766: U5 spliceosomal RNA [K14279]
- 141063767: U5 spliceosomal RNA [K14279]
- 141063768: U5 spliceosomal RNA [K14279]
- 141063769: U5 spliceosomal RNA [K14279]
- 141063770: U5 spliceosomal RNA [K14279]
- 141063771: U5 spliceosomal RNA [K14279]
- 141063773: U5 spliceosomal RNA [K14279]
- 141063774: U5 spliceosomal RNA [K14279]
- 141063775: U5 spliceosomal RNA [K14279]
- 141063776: U5 spliceosomal RNA [K14279]
- 141063777: U5 spliceosomal RNA [K14279]
- 141063778: U5 spliceosomal RNA [K14279]
- 141063779: U5 spliceosomal RNA [K14279]
- 141063780: U5 spliceosomal RNA [K14279]
- 141063781: U5 spliceosomal RNA [K14279]
- 141063782: U5 spliceosomal RNA [K14279]
- 141063784: U5 spliceosomal RNA [K14279]
- 141063785: U5 spliceosomal RNA [K14279]
- 141063786: U5 spliceosomal RNA [K14279]
- 141063787: U5 spliceosomal RNA [K14279]
- 141063788: U5 spliceosomal RNA [K14279]
- 141063789: U5 spliceosomal RNA [K14279]
- 141063790: U5 spliceosomal RNA [K14279]
- 141063791: U5 spliceosomal RNA [K14279]
- 141063792: U5 spliceosomal RNA [K14279]
- 141063793: U5 spliceosomal RNA [K14279]
- 141063795: U5 spliceosomal RNA [K14279]
- 141063796: U5 spliceosomal RNA [K14279]
- 141063797: U5 spliceosomal RNA [K14279]
- 141063798: U5 spliceosomal RNA [K14279]
- 141063800: U5 spliceosomal RNA [K14279]
- 141063801: U5 spliceosomal RNA [K14279]
- 141063802: U5 spliceosomal RNA [K14279]
- 141063803: U5 spliceosomal RNA [K14279]
- 141063804: U5 spliceosomal RNA [K14279]
- 141063806: U5 spliceosomal RNA [K14279]
- 141063807: U5 spliceosomal RNA [K14279]
- 141063808: U5 spliceosomal RNA [K14279]
- 141063809: U5 spliceosomal RNA [K14279]
- 141063810: U5 spliceosomal RNA [K14279]
- 141063811: U5 spliceosomal RNA [K14279]
- 141063812: U5 spliceosomal RNA [K14279]
- 141063813: U5 spliceosomal RNA [K14279]
- 141063814: U5 spliceosomal RNA [K14279]
- 141063815: U5 spliceosomal RNA [K14279]
- 141063817: U5 spliceosomal RNA [K14279]
- 141063818: U5 spliceosomal RNA [K14279]
- 141063819: U5 spliceosomal RNA [K14279]
- 141063820: U5 spliceosomal RNA [K14279]
- 141063821: U5 spliceosomal RNA [K14279]
- 141063822: U5 spliceosomal RNA [K14279]
- 141063823: U5 spliceosomal RNA [K14279]
- 141063824: U5 spliceosomal RNA [K14279]
- 141063825: U5 spliceosomal RNA [K14279]
- 141063826: U5 spliceosomal RNA [K14279]
- 141063828: U5 spliceosomal RNA [K14279]
- 141063829: U5 spliceosomal RNA [K14279]
- 141063830: U5 spliceosomal RNA [K14279]
- 141063831: U5 spliceosomal RNA [K14279]
- 141063832: U5 spliceosomal RNA [K14279]
- 141063833: U5 spliceosomal RNA [K14279]
- 141063834: U5 spliceosomal RNA [K14279]
- 141063835: U5 spliceosomal RNA [K14279]
- 141063836: U5 spliceosomal RNA [K14279]
- 141063837: U5 spliceosomal RNA [K14279]
- 141063839: U5 spliceosomal RNA [K14279]
- 141063840: U5 spliceosomal RNA [K14279]
- 141063841: U5 spliceosomal RNA [K14279]
- 141063842: U5 spliceosomal RNA [K14279]
- 141063843: U5 spliceosomal RNA [K14279]
- 141063844: U5 spliceosomal RNA [K14279]
- 141063845: U5 spliceosomal RNA [K14279]
- 141063846: U5 spliceosomal RNA [K14279]
- 141063847: U5 spliceosomal RNA [K14279]
- 141063848: U5 spliceosomal RNA [K14279]
- 141063850: U5 spliceosomal RNA [K14279]
- 141063851: U5 spliceosomal RNA [K14279]
- 141063852: U5 spliceosomal RNA [K14279]
- 141063853: U5 spliceosomal RNA [K14279]
- 141063854: U5 spliceosomal RNA [K14279]
- 141063855: U5 spliceosomal RNA [K14279]
- 141063856: U5 spliceosomal RNA [K14279]
- 141063857: U5 spliceosomal RNA [K14279]
- 141063858: U5 spliceosomal RNA [K14279]
- 141063859: U5 spliceosomal RNA [K14279]
- 141063861: U5 spliceosomal RNA [K14279]
- 141063862: U5 spliceosomal RNA [K14279]
- 141063863: U5 spliceosomal RNA [K14279]
- 141063864: U5 spliceosomal RNA [K14279]
- 141063865: U5 spliceosomal RNA [K14279]
- 141063866: U5 spliceosomal RNA [K14279]
- 141063867: U5 spliceosomal RNA [K14279]
- 141063868: U5 spliceosomal RNA [K14279]
- 141063869: U5 spliceosomal RNA [K14279]
- 141063870: U5 spliceosomal RNA [K14279]
- 141063872: U5 spliceosomal RNA [K14279]
- 141063873: U5 spliceosomal RNA [K14279]
- 141063874: U5 spliceosomal RNA [K14279]
- 141063875: U5 spliceosomal RNA [K14279]
- 141063876: U5 spliceosomal RNA [K14279]
- 141063877: U5 spliceosomal RNA [K14279]
- 141063878: U5 spliceosomal RNA [K14279]
- 141063879: U5 spliceosomal RNA [K14279]
- 141063880: U5 spliceosomal RNA [K14279]
- 141063881: U5 spliceosomal RNA [K14279]
- 141063884: U5 spliceosomal RNA [K14279]
- 141063885: U5 spliceosomal RNA [K14279]
- 141063886: U5 spliceosomal RNA [K14279]
- 141063887: U5 spliceosomal RNA [K14279]
- 141063888: U5 spliceosomal RNA [K14279]
- 141063889: U5 spliceosomal RNA [K14279]
- 141063890: U5 spliceosomal RNA [K14279]
- 141063891: U5 spliceosomal RNA [K14279]
- 141063892: U5 spliceosomal RNA [K14279]
- 141063893: U5 spliceosomal RNA [K14279]
- 141063895: U5 spliceosomal RNA [K14279]
- 141063896: U5 spliceosomal RNA [K14279]
- 141063897: U5 spliceosomal RNA [K14279]
- 141063898: U5 spliceosomal RNA [K14279]
- 141063899: U5 spliceosomal RNA [K14279]
- 141063900: U5 spliceosomal RNA [K14279]
- 141063901: U5 spliceosomal RNA [K14279]
- 141063902: U5 spliceosomal RNA [K14279]
- 141063903: U5 spliceosomal RNA [K14279]
- 141063904: U5 spliceosomal RNA [K14279]
- 141063906: U5 spliceosomal RNA [K14279]
- 141063907: U5 spliceosomal RNA [K14279]
- 141063908: U5 spliceosomal RNA [K14279]
- 141063909: U5 spliceosomal RNA [K14279]
- 141063910: U5 spliceosomal RNA [K14279]
- 141063911: U5 spliceosomal RNA [K14279]
- 141063912: U5 spliceosomal RNA [K14279]
- 141063913: U5 spliceosomal RNA [K14279]
- 141063914: U5 spliceosomal RNA [K14279]
- 141063915: U5 spliceosomal RNA [K14279]
- 141063917: U5 spliceosomal RNA [K14279]
- 141063918: U5 spliceosomal RNA [K14279]
- 141063919: U5 spliceosomal RNA [K14279]
- 141063920: U5 spliceosomal RNA [K14279]
- 141063921: U5 spliceosomal RNA [K14279]
- 141063923: U5 spliceosomal RNA [K14279]
- 141063924: U5 spliceosomal RNA [K14279]
- 141063925: U5 spliceosomal RNA [K14279]
- 141063926: U5 spliceosomal RNA [K14279]
- 141063928: U5 spliceosomal RNA [K14279]
- 141063929: U5 spliceosomal RNA [K14279]
- 141063930: U5 spliceosomal RNA [K14279]
- 141063931: U5 spliceosomal RNA [K14279]
- 141063932: U5 spliceosomal RNA [K14279]
- 141063933: U5 spliceosomal RNA [K14279]
- 141063934: U5 spliceosomal RNA [K14279]
- 141063935: U5 spliceosomal RNA [K14279]
- 141063936: U5 spliceosomal RNA [K14279]
- 141063937: U5 spliceosomal RNA [K14279]
- 141063939: U5 spliceosomal RNA [K14279]
- 141063940: U5 spliceosomal RNA [K14279]
- 141063941: U5 spliceosomal RNA [K14279]
- 141063942: U5 spliceosomal RNA [K14279]
- 141063943: U5 spliceosomal RNA [K14279]
- 141063944: U5 spliceosomal RNA [K14279]
- 141063945: U5 spliceosomal RNA [K14279]
- 141063946: U5 spliceosomal RNA [K14279]
- 141063947: U5 spliceosomal RNA [K14279]
- 141063948: U5 spliceosomal RNA [K14279]
- 141063950: U5 spliceosomal RNA [K14279]
- 141063951: U5 spliceosomal RNA [K14279]
- 141063952: U5 spliceosomal RNA [K14279]
- 141063953: U5 spliceosomal RNA [K14279]
- 141063954: U5 spliceosomal RNA [K14279]
- 141063955: U5 spliceosomal RNA [K14279]
- 141063956: U5 spliceosomal RNA [K14279]
- 141063957: U5 spliceosomal RNA [K14279]
- 141063958: U5 spliceosomal RNA [K14279]
- 141063959: U5 spliceosomal RNA [K14279]
- 141063961: U5 spliceosomal RNA [K14279]
- 141063962: U5 spliceosomal RNA [K14279]
- 141063963: U5 spliceosomal RNA [K14279]
- 141063964: U5 spliceosomal RNA [K14279]
- 141063965: U5 spliceosomal RNA [K14279]
- 141063966: U5 spliceosomal RNA [K14279]
- 141063967: U5 spliceosomal RNA [K14279]
- 141063968: U5 spliceosomal RNA [K14279]
- 141063969: U5 spliceosomal RNA [K14279]
- 141063970: U5 spliceosomal RNA [K14279]
- 141063972: U5 spliceosomal RNA [K14279]
- 141063973: U5 spliceosomal RNA [K14279]
- 141063974: U5 spliceosomal RNA [K14279]
- 141063975: U5 spliceosomal RNA [K14279]
- 141063976: U5 spliceosomal RNA [K14279]
- 141063977: U5 spliceosomal RNA [K14279]
- 141063978: U5 spliceosomal RNA [K14279]
- 141063979: U5 spliceosomal RNA [K14279]
- 141063980: U5 spliceosomal RNA [K14279]
- 141063981: U5 spliceosomal RNA [K14279]
- 141063983: U5 spliceosomal RNA [K14279]
- 141063984: U5 spliceosomal RNA [K14279]
- 141063985: U5 spliceosomal RNA [K14279]
- 141063986: U5 spliceosomal RNA [K14279]
- 141063987: U5 spliceosomal RNA [K14279]
- 141063988: U5 spliceosomal RNA [K14279]
- 141063989: U5 spliceosomal RNA [K14279]
- 141063990: U5 spliceosomal RNA [K14279]
- 141063991: U5 spliceosomal RNA [K14279]
- 141063992: U5 spliceosomal RNA [K14279]
- 141063994: U5 spliceosomal RNA [K14279]
- 141063995: U5 spliceosomal RNA [K14279]
- 141063996: U5 spliceosomal RNA [K14279]
- 141063997: U5 spliceosomal RNA [K14279]
- 141063998: U5 spliceosomal RNA [K14279]
- 141063999: U5 spliceosomal RNA [K14279]
- 141064000: U5 spliceosomal RNA [K14279]
- 141064001: U5 spliceosomal RNA [K14279]
- 141064002: U5 spliceosomal RNA [K14279]
- 141064003: U5 spliceosomal RNA [K14279]
- 141064005: U5 spliceosomal RNA [K14279]
- 141064006: U5 spliceosomal RNA [K14279]
- 141064007: U5 spliceosomal RNA [K14279]
- 141064008: U5 spliceosomal RNA [K14279]
- 141064009: U5 spliceosomal RNA [K14279]
- 141064010: U5 spliceosomal RNA [K14279]
- 141064011: U5 spliceosomal RNA [K14279]
- 141064012: U5 spliceosomal RNA [K14279]
- 141064013: U5 spliceosomal RNA [K14279]
- 141064014: U5 spliceosomal RNA [K14279]
- 141064016: U5 spliceosomal RNA [K14279]
- 141064017: U5 spliceosomal RNA [K14279]
- 141064018: U5 spliceosomal RNA [K14279]
- 141064019: U5 spliceosomal RNA [K14279]
- 141064020: U5 spliceosomal RNA [K14279]
- 141064021: U5 spliceosomal RNA [K14279]
- 141064022: U5 spliceosomal RNA [K14279]
- 141064023: U5 spliceosomal RNA [K14279]
- 141064024: U5 spliceosomal RNA [K14279]
- 141064025: U5 spliceosomal RNA [K14279]
- 141064027: U5 spliceosomal RNA [K14279]
- 141064028: U5 spliceosomal RNA [K14279]
- 141064029: U5 spliceosomal RNA [K14279]
- 141064030: U5 spliceosomal RNA [K14279]
- 141064031: U5 spliceosomal RNA [K14279]
- 141064032: U5 spliceosomal RNA [K14279]
- 141064033: U5 spliceosomal RNA [K14279]
- 141064034: U5 spliceosomal RNA [K14279]
- 141064035: U5 spliceosomal RNA [K14279]
- 141064036: U5 spliceosomal RNA [K14279]
- 141064038: U5 spliceosomal RNA [K14279]
- 141064039: U5 spliceosomal RNA [K14279]
- 141064040: U5 spliceosomal RNA [K14279]
- 141064041: U5 spliceosomal RNA [K14279]
- 141064042: U5 spliceosomal RNA [K14279]
- 141064043: U5 spliceosomal RNA [K14279]
- 141064045: U5 spliceosomal RNA [K14279]
- 141064046: U5 spliceosomal RNA [K14279]
- 141064047: U5 spliceosomal RNA [K14279]
- 141064051: U5 spliceosomal RNA [K14279]
- 141064052: U5 spliceosomal RNA [K14279]
- 141064053: U5 spliceosomal RNA [K14279]
- 141064054: U5 spliceosomal RNA [K14279]
- 141064055: U5 spliceosomal RNA [K14279]
- 141064056: U5 spliceosomal RNA [K14279]
- 141064057: U5 spliceosomal RNA [K14279]
- 141064058: U5 spliceosomal RNA [K14279]
- 141064059: U5 spliceosomal RNA [K14279]
- 141064060: U5 spliceosomal RNA [K14279]
- 141064062: U5 spliceosomal RNA [K14279]
- 141064063: U5 spliceosomal RNA [K14279]
- 141064064: U5 spliceosomal RNA [K14279]
- 141064065: U5 spliceosomal RNA [K14279]
- 141064066: U5 spliceosomal RNA [K14279]
- 141064067: U5 spliceosomal RNA [K14279]
- 141064068: U5 spliceosomal RNA [K14279]
- 141064069: U5 spliceosomal RNA [K14279]
- 141064070: U5 spliceosomal RNA [K14279]
- 141064071: U5 spliceosomal RNA [K14279]
- 141064073: U5 spliceosomal RNA [K14279]
- 141064074: U5 spliceosomal RNA [K14279]
- 141064075: U5 spliceosomal RNA [K14279]
- 141064076: U5 spliceosomal RNA [K14279]
- 141064077: U5 spliceosomal RNA [K14279]
- 141064078: U5 spliceosomal RNA [K14279]
- 141064079: U5 spliceosomal RNA [K14279]
- 141064080: U5 spliceosomal RNA [K14279]
- 141064081: U5 spliceosomal RNA [K14279]
- 141064082: U5 spliceosomal RNA [K14279]
- 141064084: U5 spliceosomal RNA [K14279]
- 141064085: U5 spliceosomal RNA [K14279]
- 141064086: U5 spliceosomal RNA [K14279]
- 141064087: U5 spliceosomal RNA [K14279]
- 141064088: U5 spliceosomal RNA [K14279]
- 141064089: U5 spliceosomal RNA [K14279]
- 141064090: U5 spliceosomal RNA [K14279]
- 141064091: U5 spliceosomal RNA [K14279]
- 141064092: U5 spliceosomal RNA [K14279]
- 141064093: U5 spliceosomal RNA [K14279]
- 141064095: U5 spliceosomal RNA [K14279]
- 141064096: U5 spliceosomal RNA [K14279]
- 141064097: U5 spliceosomal RNA [K14279]
- 141064098: U5 spliceosomal RNA [K14279]
- 141064099: U5 spliceosomal RNA [K14279]
- 141064100: U5 spliceosomal RNA [K14279]
- 141064101: U5 spliceosomal RNA [K14279]
- 141064102: U5 spliceosomal RNA [K14279]
- 141064103: U5 spliceosomal RNA [K14279]
- 141064104: U5 spliceosomal RNA [K14279]
- 141064106: U5 spliceosomal RNA [K14279]
- 141064107: U5 spliceosomal RNA [K14279]
- 141064108: U5 spliceosomal RNA [K14279]
- 141064109: U5 spliceosomal RNA [K14279]
- 141064110: U5 spliceosomal RNA [K14279]
- 141064111: U5 spliceosomal RNA [K14279]
- 141064112: U5 spliceosomal RNA [K14279]
- 141064113: U5 spliceosomal RNA [K14279]
- 141064114: U5 spliceosomal RNA [K14279]
- 141064115: U5 spliceosomal RNA [K14279]
- 141064117: U5 spliceosomal RNA [K14279]
- 141064118: U5 spliceosomal RNA [K14279]
- 141064119: U5 spliceosomal RNA [K14279]
- 141064120: U5 spliceosomal RNA [K14279]
- 141064121: U5 spliceosomal RNA [K14279]
- 141064122: U5 spliceosomal RNA [K14279]
- 141064123: U5 spliceosomal RNA [K14279]
- 141064124: U5 spliceosomal RNA [K14279]
- 141064125: U5 spliceosomal RNA [K14279]
- 141064126: U5 spliceosomal RNA [K14279]
- 141064128: U5 spliceosomal RNA [K14279]
- 141064129: U5 spliceosomal RNA [K14279]
- 141064130: U5 spliceosomal RNA [K14279]
- 141064131: U5 spliceosomal RNA [K14279]
- 141064132: U5 spliceosomal RNA [K14279]
- 141064133: U5 spliceosomal RNA [K14279]
- 141064134: U5 spliceosomal RNA [K14279]
- 141064135: U5 spliceosomal RNA [K14279]
- 141064136: U5 spliceosomal RNA [K14279]
- 141064137: U5 spliceosomal RNA [K14279]
- 141064139: U5 spliceosomal RNA [K14279]
- 141064140: U5 spliceosomal RNA [K14279]
- 141064141: U5 spliceosomal RNA [K14279]
- 141064142: U5 spliceosomal RNA [K14279]
- 141064143: U5 spliceosomal RNA [K14279]
- 141064144: U5 spliceosomal RNA [K14279]
- 141064145: U5 spliceosomal RNA [K14279]
- 141064146: U5 spliceosomal RNA [K14279]
- 141064147: U5 spliceosomal RNA [K14279]
- 141064148: U5 spliceosomal RNA [K14279]
- 141064150: U5 spliceosomal RNA [K14279]
- 141064151: U5 spliceosomal RNA [K14279]
- 141064152: U5 spliceosomal RNA [K14279]
- 141064153: U5 spliceosomal RNA [K14279]
- 141064154: U5 spliceosomal RNA [K14279]
- 141064155: U5 spliceosomal RNA [K14279]
- 141064156: U5 spliceosomal RNA [K14279]
- 141064157: U5 spliceosomal RNA [K14279]
- 141064158: U5 spliceosomal RNA [K14279]
- 141064159: U5 spliceosomal RNA [K14279]
- 141064161: U5 spliceosomal RNA [K14279]
- 141064162: U5 spliceosomal RNA [K14279]
- 141064163: U5 spliceosomal RNA [K14279]
- 141064164: U5 spliceosomal RNA [K14279]
- 141064165: U5 spliceosomal RNA [K14279]
- 141064166: U5 spliceosomal RNA [K14279]
- 141064167: U5 spliceosomal RNA [K14279]
- 141064169: U5 spliceosomal RNA [K14279]
- 141064170: U5 spliceosomal RNA [K14279]
- 141064172: U5 spliceosomal RNA [K14279]
- 141064173: U5 spliceosomal RNA [K14279]
- 141064174: U5 spliceosomal RNA [K14279]
- 141064175: U5 spliceosomal RNA [K14279]
- 141064176: U5 spliceosomal RNA [K14279]
- 141064177: U5 spliceosomal RNA [K14279]
- 141064178: U5 spliceosomal RNA [K14279]
- 141064179: U5 spliceosomal RNA [K14279]
- 141064180: U5 spliceosomal RNA [K14279]
- 141064181: U5 spliceosomal RNA [K14279]
- 141064183: U5 spliceosomal RNA [K14279]
- 141064184: U5 spliceosomal RNA [K14279]
- 141064185: U5 spliceosomal RNA [K14279]
- 141064186: U5 spliceosomal RNA [K14279]
- 141064187: U5 spliceosomal RNA [K14279]
- 141064188: U5 spliceosomal RNA [K14279]
- 141064189: U5 spliceosomal RNA [K14279]
- 141064190: U5 spliceosomal RNA [K14279]
- 141064191: U5 spliceosomal RNA [K14279]
- 141064192: U5 spliceosomal RNA [K14279]
- 141064194: U5 spliceosomal RNA [K14279]
- 141064195: U5 spliceosomal RNA [K14279]
- 141064196: U5 spliceosomal RNA [K14279]
- 141064197: U5 spliceosomal RNA [K14279]
- 141064198: U5 spliceosomal RNA [K14279]
- 141064199: U5 spliceosomal RNA [K14279]
- 141064200: U5 spliceosomal RNA [K14279]
- 141064201: U5 spliceosomal RNA [K14279]
- 141064202: U5 spliceosomal RNA [K14279]
- 141064203: U5 spliceosomal RNA [K14279]
- 141064205: U5 spliceosomal RNA [K14279]
- 141064206: U5 spliceosomal RNA [K14279]
- 141064207: U5 spliceosomal RNA [K14279]
- 141064208: U5 spliceosomal RNA [K14279]
- 141064209: U5 spliceosomal RNA [K14279]
- 141064210: U5 spliceosomal RNA [K14279]
- 141064211: U5 spliceosomal RNA [K14279]
- 141064212: U5 spliceosomal RNA [K14279]
- 141064213: U5 spliceosomal RNA [K14279]
- 141064214: U5 spliceosomal RNA [K14279]
- 141064216: U5 spliceosomal RNA [K14279]
- 141064217: U5 spliceosomal RNA [K14279]
- 141064218: U5 spliceosomal RNA [K14279]
- 141064219: U5 spliceosomal RNA [K14279]
- 141064220: U5 spliceosomal RNA [K14279]
- 141064221: U5 spliceosomal RNA [K14279]
- 141064222: U5 spliceosomal RNA [K14279]
- 141064223: U5 spliceosomal RNA [K14279]
- 141064224: U5 spliceosomal RNA [K14279]
- 141064225: U5 spliceosomal RNA [K14279]
- 141064227: U5 spliceosomal RNA [K14279]
- 141064228: U5 spliceosomal RNA [K14279]
- 141064229: U5 spliceosomal RNA [K14279]
- 141064230: U5 spliceosomal RNA [K14279]
- 141064231: U5 spliceosomal RNA [K14279]
- 141064232: U5 spliceosomal RNA [K14279]
- 141064233: U5 spliceosomal RNA [K14279]
- 141064234: U5 spliceosomal RNA [K14279]
- 141064235: U5 spliceosomal RNA [K14279]
- 141064236: U5 spliceosomal RNA [K14279]
- 141064238: U5 spliceosomal RNA [K14279]
- 141064239: U5 spliceosomal RNA [K14279]
- 141064240: U5 spliceosomal RNA [K14279]
- 141064241: U5 spliceosomal RNA [K14279]
- 141064242: U5 spliceosomal RNA [K14279]
- 141064243: U5 spliceosomal RNA [K14279]
- 141064244: U5 spliceosomal RNA [K14279]
- 141064245: U5 spliceosomal RNA [K14279]
- 141064246: U5 spliceosomal RNA [K14279]
- 141064247: U5 spliceosomal RNA [K14279]
- 141064249: U5 spliceosomal RNA [K14279]
- 141064250: U5 spliceosomal RNA [K14279]
- 141064251: U5 spliceosomal RNA [K14279]
- 141064252: U5 spliceosomal RNA [K14279]
- 141064253: U5 spliceosomal RNA [K14279]
- 141064254: U5 spliceosomal RNA [K14279]
- 141064255: U5 spliceosomal RNA [K14279]
- 141064256: U5 spliceosomal RNA [K14279]
- 141064257: U5 spliceosomal RNA [K14279]
- 141064258: U5 spliceosomal RNA [K14279]
- 141064260: U5 spliceosomal RNA [K14279]
- 141064261: U5 spliceosomal RNA [K14279]
- 141064262: U5 spliceosomal RNA [K14279]
- 141064263: U5 spliceosomal RNA [K14279]
- 141064264: U5 spliceosomal RNA [K14279]
- 141064265: U5 spliceosomal RNA [K14279]
- 141064266: U5 spliceosomal RNA [K14279]
- 141064267: U5 spliceosomal RNA [K14279]
- 141064268: U5 spliceosomal RNA [K14279]
- 141064269: U5 spliceosomal RNA [K14279]
- 141064271: U5 spliceosomal RNA [K14279]
- 141064272: U5 spliceosomal RNA [K14279]
- 141064273: U5 spliceosomal RNA [K14279]
- 141064274: U5 spliceosomal RNA [K14279]
- 141064275: U5 spliceosomal RNA [K14279]
- 141064276: U5 spliceosomal RNA [K14279]
- 141064277: U5 spliceosomal RNA [K14279]
- 141064278: U5 spliceosomal RNA [K14279]
- 141064279: U5 spliceosomal RNA [K14279]
- 141064280: U5 spliceosomal RNA [K14279]
- 141064282: U5 spliceosomal RNA [K14279]
- 141064283: U5 spliceosomal RNA [K14279]
- 141064284: U5 spliceosomal RNA [K14279]
- 141064285: U5 spliceosomal RNA [K14279]
- 141064286: U5 spliceosomal RNA [K14279]
- 141064287: U5 spliceosomal RNA [K14279]
- 141064288: U5 spliceosomal RNA [K14279]
- 141064289: U5 spliceosomal RNA [K14279]
- 141064290: U5 spliceosomal RNA [K14279]
- 141064291: U5 spliceosomal RNA [K14279]
- 141064293: U5 spliceosomal RNA [K14279]
- 141064294: U5 spliceosomal RNA [K14279]
- 141064295: U5 spliceosomal RNA [K14279]
- 141064296: U5 spliceosomal RNA [K14279]
- 141064297: U5 spliceosomal RNA [K14279]
- 141064298: U5 spliceosomal RNA [K14279]
- 141064299: U5 spliceosomal RNA [K14279]
- 141064300: U5 spliceosomal RNA [K14279]
- 141064301: U5 spliceosomal RNA [K14279]
- 141064302: U5 spliceosomal RNA [K14279]
- 141064304: U5 spliceosomal RNA [K14279]
- 141064305: U5 spliceosomal RNA [K14279]
- 141064306: U5 spliceosomal RNA [K14279]
- 141064307: U5 spliceosomal RNA [K14279]
- 141064308: U5 spliceosomal RNA [K14279]
- 141064309: U5 spliceosomal RNA [K14279]
- 141064310: U5 spliceosomal RNA [K14279]
- 141064311: U5 spliceosomal RNA [K14279]
- 141064312: U5 spliceosomal RNA [K14279]
- 141064313: U5 spliceosomal RNA [K14279]
- 141064315: U5 spliceosomal RNA [K14279]
- 141064316: U5 spliceosomal RNA [K14279]
- 141064317: U5 spliceosomal RNA [K14279]
- 141064318: U5 spliceosomal RNA [K14279]
- 141064319: U5 spliceosomal RNA [K14279]
- 141064320: U5 spliceosomal RNA [K14279]
- 141064321: U5 spliceosomal RNA [K14279]
- 141064322: U5 spliceosomal RNA [K14279]
- 141064323: U5 spliceosomal RNA [K14279]
- 141064324: U5 spliceosomal RNA [K14279]
- 141064327: U5 spliceosomal RNA [K14279]
- 141064328: U5 spliceosomal RNA [K14279]
- 141064329: U5 spliceosomal RNA [K14279]
- 141064330: U5 spliceosomal RNA [K14279]
- 141064331: U5 spliceosomal RNA [K14279]
- 141064332: U5 spliceosomal RNA [K14279]
- 141064333: U5 spliceosomal RNA [K14279]
- 141064334: U5 spliceosomal RNA [K14279]
- 141064335: U5 spliceosomal RNA [K14279]
- 141064336: U5 spliceosomal RNA [K14279]
- 141064338: U5 spliceosomal RNA [K14279]
- 141064339: U5 spliceosomal RNA [K14279]
- 141064340: U5 spliceosomal RNA [K14279]
- 141064341: U5 spliceosomal RNA [K14279]
- 141064342: U5 spliceosomal RNA [K14279]
- 141064343: U5 spliceosomal RNA [K14279]
- 141064344: U5 spliceosomal RNA [K14279]
- 141064345: U5 spliceosomal RNA [K14279]
- 141064346: U5 spliceosomal RNA [K14279]
- 141064347: U5 spliceosomal RNA [K14279]
- 141064349: U5 spliceosomal RNA [K14279]
- 141064350: U5 spliceosomal RNA [K14279]
- 141064351: U5 spliceosomal RNA [K14279]
- 141064352: U5 spliceosomal RNA [K14279]
- 141064353: U5 spliceosomal RNA [K14279]
- 141064354: U5 spliceosomal RNA [K14279]
- 141064355: U5 spliceosomal RNA [K14279]
- 141064356: U5 spliceosomal RNA [K14279]
- 141064357: U5 spliceosomal RNA [K14279]
- 141064358: U5 spliceosomal RNA [K14279]
- 141064360: U5 spliceosomal RNA [K14279]
- 141064361: U5 spliceosomal RNA [K14279]
- 141064362: U5 spliceosomal RNA [K14279]
- 141064363: U5 spliceosomal RNA [K14279]
- 141064364: U5 spliceosomal RNA [K14279]
- 141064365: U5 spliceosomal RNA [K14279]
- 141064366: U5 spliceosomal RNA [K14279]
- 141064367: U5 spliceosomal RNA [K14279]
- 141064368: U5 spliceosomal RNA [K14279]
- 141064369: U5 spliceosomal RNA [K14279]
- 141064371: U5 spliceosomal RNA [K14279]
- 141064372: U5 spliceosomal RNA [K14279]
- 141064373: U5 spliceosomal RNA [K14279]
- 141064374: U5 spliceosomal RNA [K14279]
- 141064375: U5 spliceosomal RNA [K14279]
- 141064376: U5 spliceosomal RNA [K14279]
- 141064377: U5 spliceosomal RNA [K14279]
- 141064378: U5 spliceosomal RNA [K14279]
- 141064379: U5 spliceosomal RNA [K14279]
- 141064380: U5 spliceosomal RNA [K14279]
- 141064382: U5 spliceosomal RNA [K14279]
- 141064383: U5 spliceosomal RNA [K14279]
- 141064384: U5 spliceosomal RNA [K14279]
- 141064385: U5 spliceosomal RNA [K14279]
- 141064386: U5 spliceosomal RNA [K14279]
- 141064387: U5 spliceosomal RNA [K14279]
- 141064388: U5 spliceosomal RNA [K14279]
- 141064389: U5 spliceosomal RNA [K14279]
- 141064390: U5 spliceosomal RNA [K14279]
- 141064391: U5 spliceosomal RNA [K14279]
- 141064393: U5 spliceosomal RNA [K14279]
- 141064394: U5 spliceosomal RNA [K14279]
- 141064395: U5 spliceosomal RNA [K14279]
- 141064396: U5 spliceosomal RNA [K14279]
- 141064397: U5 spliceosomal RNA [K14279]
- 141064398: U5 spliceosomal RNA [K14279]
- 141064399: U5 spliceosomal RNA [K14279]
- 141064400: U5 spliceosomal RNA [K14279]
- 141064401: U5 spliceosomal RNA [K14279]
- 141064402: U5 spliceosomal RNA [K14279]
- 141064404: U5 spliceosomal RNA [K14279]
- 141064405: U5 spliceosomal RNA [K14279]
- 141064406: U5 spliceosomal RNA [K14279]
- 141064407: U5 spliceosomal RNA [K14279]
- 141064408: U5 spliceosomal RNA [K14279]
- 141064409: U5 spliceosomal RNA [K14279]
- 141064410: U5 spliceosomal RNA [K14279]
- 141064411: U5 spliceosomal RNA [K14279]
- 141064412: U5 spliceosomal RNA [K14279]
- 141064413: U5 spliceosomal RNA [K14279]
- 141064415: U5 spliceosomal RNA [K14279]
- 141064416: U5 spliceosomal RNA [K14279]
- 141064417: U5 spliceosomal RNA [K14279]
- 141064418: U5 spliceosomal RNA [K14279]
- 141064419: U5 spliceosomal RNA [K14279]
- 141064420: U5 spliceosomal RNA [K14279]
- 141064421: U5 spliceosomal RNA [K14279]
- 141064422: U5 spliceosomal RNA [K14279]
- 141064423: U5 spliceosomal RNA [K14279]
- 141064424: U5 spliceosomal RNA [K14279]
- 141064426: U5 spliceosomal RNA [K14279]
- 141064427: U5 spliceosomal RNA [K14279]
- 141064428: U5 spliceosomal RNA [K14279]
- 141064429: U5 spliceosomal RNA [K14279]
- 141064430: U5 spliceosomal RNA [K14279]
- 141064431: U5 spliceosomal RNA [K14279]
- 141064432: U5 spliceosomal RNA [K14279]
- 141064433: U5 spliceosomal RNA [K14279]
- 141064434: U5 spliceosomal RNA [K14279]
- 141064435: U5 spliceosomal RNA [K14279]
- 141064437: U5 spliceosomal RNA [K14279]
- 141064438: U5 spliceosomal RNA [K14279]
- 141064439: U5 spliceosomal RNA [K14279]
- 141064440: U5 spliceosomal RNA [K14279]
- 141064441: U5 spliceosomal RNA [K14279]
- 141064442: U5 spliceosomal RNA [K14279]
- 141064443: U5 spliceosomal RNA [K14279]
- 141064444: U5 spliceosomal RNA [K14279]
- 141064445: U5 spliceosomal RNA [K14279]
- 141064446: U5 spliceosomal RNA [K14279]
- 141064448: U5 spliceosomal RNA [K14279]
- 141064449: U5 spliceosomal RNA [K14279]
- 141064450: U5 spliceosomal RNA [K14279]
- 141064451: U5 spliceosomal RNA [K14279]
- 141064452: U5 spliceosomal RNA [K14279]
- 141064453: U5 spliceosomal RNA [K14279]
- 141064454: U5 spliceosomal RNA [K14279]
- 141064455: U5 spliceosomal RNA [K14279]
- 141064456: U5 spliceosomal RNA [K14279]
- 141064457: U5 spliceosomal RNA [K14279]
- 141064459: U5 spliceosomal RNA [K14279]
- 141064460: U5 spliceosomal RNA [K14279]
- 141064461: U5 spliceosomal RNA [K14279]
- 141064462: U5 spliceosomal RNA [K14279]
- 141064463: U5 spliceosomal RNA [K14279]
- 141064464: U5 spliceosomal RNA [K14279]
- 141064465: U5 spliceosomal RNA [K14279]
- 141064466: U5 spliceosomal RNA [K14279]
- 141064467: U5 spliceosomal RNA [K14279]
- 141064468: U5 spliceosomal RNA [K14279]
- 141064470: U5 spliceosomal RNA [K14279]
- 141064471: U5 spliceosomal RNA [K14279]
- 141064472: U5 spliceosomal RNA [K14279]
- 141064473: U5 spliceosomal RNA [K14279]
- 141064474: U5 spliceosomal RNA [K14279]
- 141064475: U5 spliceosomal RNA [K14279]
- 141064476: U5 spliceosomal RNA [K14279]
- 141064477: U5 spliceosomal RNA [K14279]
- 141064478: U5 spliceosomal RNA [K14279]
- 141064479: U5 spliceosomal RNA [K14279]
- 141064481: U5 spliceosomal RNA [K14279]
- 141064482: U5 spliceosomal RNA [K14279]
- 141064483: U5 spliceosomal RNA [K14279]
- 141064484: U5 spliceosomal RNA [K14279]
- 141064485: U5 spliceosomal RNA [K14279]
- 141064486: U5 spliceosomal RNA [K14279]
- 141064487: U5 spliceosomal RNA [K14279]
- 141064488: U5 spliceosomal RNA [K14279]
- 141064489: U5 spliceosomal RNA [K14279]
- 141064490: U5 spliceosomal RNA [K14279]

This pathway is Spliceosome - Dendrobates tinctorius (dyeing poison frog).
KEGG pathway dtc03040
